Organism: Oryza sativa ssp. japonica
Source: MapMan bin assignment (PLAZA 5.0)

Genes assigned to this bin (2):
- LOC4337137 (double-strand break repair protein MRE11-like)
- Os08g0177600

MapMan bin: DNA damage response > homologous recombination repair (HR) > DNA resection MRE11-RAD50-NBS1 (MRN) complex > component MRE11
Identifier: 14.3.3.1
Parent bin: DNA damage response > homologous recombination repair (HR) > DNA resection MRE11-RAD50-NBS1 (MRN) complex
